dTMP de novo biosynthesis (mitochondrial)

Organism: Phaseolus vulgaris
Source: CommonbeanCyc enzyme list, placed on PMN pathways by enzyme name (computationally predicted pathway/genome database)

Identifier: PWY66-385
Pathway class: Nucleoside and Nucleotide Biosynthesis
Evidence in the reference record: computational

Reactions in order:
1. a 7,8-dihydrofolate + NADPH + H+ => a tetrahydrofolate + NADP+ (EC 1.5.1.3; DIHYDROFOLATEREDUCT-RXN)
   enzyme: dihydrofolate reductase, encoded by Phvul.008G178800, Phvul.001G102300, Phvul.009G022100, Phvul.011G043000
   follows step 3
2. L-serine + a tetrahydrofolate <=> glycine + a 5,10-methylenetetrahydrofolate + H2O (EC 2.1.2.1; GLYOHMETRANS-RXN)
   enzyme: 5,10-methylenetetrahydrofolate:glycine hydroxymethyltransferase, encoded by Phvul.003G286600, Phvul.006G168300, Phvul.003G051100, Phvul.008G184200, Phvul.002G313300, Phvul.001G266600, Phvul.009G026400, Phvul.006G216000
3. a 5,10-methylenetetrahydrofolate + dUMP => dTMP + a 7,8-dihydrofolate (EC 2.1.1.45; THYMIDYLATESYN-RXN)
   enzyme: thymidylate synthase, encoded by Phvul.009G022100, Phvul.011G043000

Genes (12): Phvul.008G178800, Phvul.001G102300, Phvul.009G022100, Phvul.011G043000, Phvul.003G286600, Phvul.006G168300, Phvul.003G051100, Phvul.008G184200, Phvul.002G313300, Phvul.001G266600, Phvul.009G026400, Phvul.006G216000
